Coenzyme M-coenzyme B heterodisulfide reduction in Methanocaldococcus lauensis

Class: Cofactor metabolism. Proteins placed by automatic annotation (unreviewed entries).

Other members. Genes: hdrC (MLAUSG7_1016, A0A8D6PRW6), hdrC (MLAUSG7_0226, A0A8D6PT50), hdrB (MLAUSG7_1015, A0A8D6PU70), hdrB (MLAUSG7_0227, A0A8D6PUE6), MLAUSG7_1058 (A0A8D6SXW5)
